Organism: Smithornis capensis. Proteins placed by automatic annotation (unreviewed entries).

Member: [heparan sulfate]-glucosamine N-sulfotransferase (EC 2.8.2.8). Genes: Ndst1 (SMICAP_R04541, A0A7K8QGB0)
  alpha-D-glucosaminyl-[heparan sulfate](n) + 3'-phosphoadenylyl sulfate = N-sulfo-alpha-D-glucosaminyl-[heparan sulfate](n) + adenosine 3',5'-bisphosphate + 2 H(+) [RHEA:21980]
Member: protein xylosyltransferase (EC 2.4.2.26). Genes: Xylt1 (SMICAP_R00335, A0A7K8QBQ6), Xylt2 (SMICAP_R13497, A0A7K8QKD7)
  L-seryl-[protein] + UDP-alpha-D-xylose = 3-O-(beta-D-xylosyl)-L-seryl-[protein] + UDP + H(+) [RHEA:50192]
Other members. Genes: Ndst2 (SMICAP_R12002, A0A7K8Q8M3), Ndst4 (SMICAP_R01473, A0A7K8Q9X4)

Pathway: heparan sulfate biosynthesis (glycan metabolism) in Smithornis capensis.
